# RNA biosynthesis > transcriptional regulation > AP2/ERF  transcription factor superfamily > transcription factor (AP2)

Organism: Arabidopsis thaliana
Source: MapMan bin assignment (MapMan store resource 532)

Genes assigned to this bin (18):
ADAP, AIL5, AIL6, AIL7, ANT, AP2, AT1G72570, AT2G41710, BBM, PLT1, PLT2, RAP2.7, SMZ, SNZ, TOE2, TOE3, WRI1, WRI4

Identifier: 15.5.7.3
Parent bin: RNA biosynthesis > transcriptional regulation > AP2/ERF  transcription factor superfamily
